AMP biosynthesis via de novo pathway in Cohnella cholangitidis

Class: Purine metabolism. Proteins placed by automatic annotation (unreviewed entries).

Sub-pathway: AMP from IMP
Step 1 of 2: adenylosuccinate synthase (EC 6.3.4.4). Genes: purA (FPL14_04290, A0A7G5BU78), purA (FPL14_13830, A0A7G5BYX0)
  IMP + L-aspartate + GTP = N(6)-(1,2-dicarboxyethyl)-AMP + GDP + phosphate + 2 H(+) [RHEA:15753]
Step 2 of 2: adenylosuccinate lyase (EC 4.3.2.2). Genes: purB (FPL14_09190, A0A7G5BWL2)
  (2S)-2-[5-amino-1-(5-phospho-beta-D-ribosyl)imidazole-4-carboxamido]succinate = 5-amino-1-(5-phospho-beta-D-ribosyl)imidazole-4-carboxamide + fumarate [RHEA:23920]
  N(6)-(1,2-dicarboxyethyl)-AMP = fumarate + AMP [RHEA:16853]
